L-methionine biosynthesis via de novo pathway in Ureibacillus antri

Class: Amino-acid biosynthesis. Proteins placed by automatic annotation (unreviewed entries).

Sub-pathway: L-homoserine from L-aspartate
Step 1 of 3: aspartate kinase (EC 2.7.2.4). Genes: EK386_13065 (A0A3S0QP75), EK386_04495 (A0A432LEU5)
  L-aspartate + ATP = 4-phospho-L-aspartate + ADP [RHEA:23776]
Step 2 of 3: aspartate-semialdehyde dehydrogenase (EC 1.2.1.11). Genes: asd (EK386_02760, A0A432LEZ3)
  L-aspartate 4-semialdehyde + phosphate + NADP(+) = 4-phospho-L-aspartate + NADPH + H(+) [RHEA:24284]
Step 3 of 3: homoserine dehydrogenase (EC 1.1.1.3). Genes: EK386_10770 (A0A3S0PPH0)
  L-homoserine + NADP(+) = L-aspartate 4-semialdehyde + NADPH + H(+) [RHEA:15761]

Sub-pathway: L-methionine from L-homocysteine (MetH route)
Step 1 of 1: methionine synthase (EC 2.1.1.13). Genes: metH (EK386_11480, A0A3S0RV83)
  (6S)-5-methyl-5,6,7,8-tetrahydrofolate + L-homocysteine = (6S)-5,6,7,8-tetrahydrofolate + L-methionine [RHEA:11172]

Sub-pathway: O-acetyl-L-homoserine from L-homoserine
Step 1 of 1: homoserine O-acetyltransferase (EC 2.3.1.31). Genes: metA (EK386_09875, A0A432LBL3)
  L-homoserine + acetyl-CoA = O-acetyl-L-homoserine + CoA [RHEA:13701]
